Organism: Sequoiadendron giganteum
Source: MapMan bin assignment (PLAZA 5.0)

Genes assigned to this bin (2):
- SEGI_13922
- SEGI_35779

MapMan bin: Cell cycle organisation > cytokinesis > preprophase microtubule organization > TON1-TRM-PP2A (TTP) preprophase band formation complex > component TON1
Identifier: 13.4.1.2.1
Parent bin: Cell cycle organisation > cytokinesis > preprophase microtubule organization > TON1-TRM-PP2A (TTP) preprophase band formation complex
